# C.cajan_15673 targets

Organism: Cajanus cajan
Source: PlantRegMap
Method: promoter motif matches that lie in conserved elements or pass the FunTFBS conservation filter

Targets with a functional binding site (FunTFBS) (16):
C.cajan_00154, C.cajan_06109, C.cajan_08835, C.cajan_09813, C.cajan_10444, C.cajan_11176, C.cajan_14141, C.cajan_14914, C.cajan_18046, C.cajan_18429, C.cajan_19324, C.cajan_19740, C.cajan_22428, C.cajan_27915, C.cajan_31269, C.cajan_40646

Targets with a motif in a conserved element (95):
C.cajan_00597, C.cajan_02512, C.cajan_02655, C.cajan_02776, C.cajan_02850, C.cajan_03006, C.cajan_03538, C.cajan_03657, C.cajan_03921, C.cajan_05329, C.cajan_05891, C.cajan_06293, C.cajan_06297, C.cajan_06818, C.cajan_07539, C.cajan_07687, C.cajan_07829, C.cajan_08479, C.cajan_08516, C.cajan_08748, C.cajan_08824, C.cajan_09391, C.cajan_09548, C.cajan_09571, C.cajan_09790,
C.cajan_10496, C.cajan_10512, C.cajan_10563, C.cajan_10667, C.cajan_10978, C.cajan_11619, C.cajan_11990, C.cajan_12316, C.cajan_12716, C.cajan_14018, C.cajan_15888, C.cajan_17844, C.cajan_18044, C.cajan_18469, C.cajan_19832, C.cajan_19858, C.cajan_19868, C.cajan_19890, C.cajan_20851, C.cajan_21367, C.cajan_21733, C.cajan_22109, C.cajan_22728, C.cajan_23237, C.cajan_23239,
C.cajan_23526, C.cajan_24050, C.cajan_24660, C.cajan_24691, C.cajan_24734, C.cajan_24775, C.cajan_25911, C.cajan_26105, C.cajan_27985, C.cajan_28230, C.cajan_28950, C.cajan_29254, C.cajan_29931, C.cajan_30064, C.cajan_30101, C.cajan_30664, C.cajan_30805, C.cajan_30924, C.cajan_31105, C.cajan_31209, C.cajan_32458, C.cajan_32753, C.cajan_33023, C.cajan_33074, C.cajan_33393,
C.cajan_34656, C.cajan_35995, C.cajan_36273, C.cajan_36458, C.cajan_36993, C.cajan_37349, C.cajan_37752, C.cajan_37831, C.cajan_37956, C.cajan_38998, C.cajan_40324, C.cajan_41138, C.cajan_42099, C.cajan_42282, C.cajan_42960, C.cajan_43105, C.cajan_44649, C.cajan_44736, C.cajan_46277, C.cajan_47640
